Pathway: Cysteine and methionine metabolism - Brevundimonas mediterranea
KEGG pathway bmed00270
Organism: Brevundimonas mediterranea (Prokaryotes > Bacteria > Alphaproteobacteria > Brevundimonas)
Genes are placed on KEGG's reference pathway by orthology. The organism may not use every step.
Class: Metabolism > Amino acid metabolism

Cysteine and methionine are sulfur-containing amino acids. Cysteine is synthesized from serine through different pathways in different organism groups. In bacteria and plants, cysteine is converted from serine (via acetylserine) by transfer of hydrogen sulfide. In animals, methionine-derived homocysteine is used as sulfur source and its condensation product with serine (cystathionine) is converted to cysteine. Cysteine is metabolized to pyruvate in multiple routes. Methionine is an essential amino acid, which animals cannot synthesize. In bacteria and plants, methionine is synthesized from aspartate. S-Adenosylmethionine (SAM), synthesized from methionine and ATP, is a methyl group donor in many important transfer reactions including DNA methylation for regulation of gene expression. SAM may also be used to regenerate methionine in the methionine salvage pathway.

## Methionine biosynthesis, aspartate => homoserine => methionine (module M00017, complete in this genome)
1) L-Aspartate => 4-Phospho-L-aspartate. ATP + L-Aspartate <=> ADP + 4-Phospho-L-aspartate (R00480, EC 2.7.2.4). Catalysed by aspartate kinase: GYM46_06385.
2) 4-Phospho-L-aspartate => L-Aspartate 4-semialdehyde. L-Aspartate 4-semialdehyde + Orthophosphate + NADP+ <=> 4-Phospho-L-aspartate + NADPH + H+ (R02291, EC 1.2.1.11). Catalysed by aspartate-semialdehyde dehydrogenase: GYM46_08120, GYM46_09570.
3) L-Aspartate 4-semialdehyde <=> L-Homoserine. L-Homoserine + NAD+ <=> L-Aspartate 4-semialdehyde + NADH + H+ (R01773, EC 1.1.1.3). Catalysed by homoserine dehydrogenase: GYM46_04335. Alternatively: L-Homoserine + NADP+ <=> L-Aspartate 4-semialdehyde + NADPH + H+ (R01775, EC 1.1.1.3). Catalysed by homoserine dehydrogenase: GYM46_04335.
4) L-Homoserine <=> O-Succinyl-L-homoserine. Succinyl-CoA + L-Homoserine <=> CoA + O-Succinyl-L-homoserine (R01777, EC 2.3.1.46). Catalysed by homoserine O-acetyltransferase/O-succinyltransferase: GYM46_04340.
5) O-Succinyl-L-homoserine => L-Cystathionine. O-Succinyl-L-homoserine + L-Cysteine <=> L-Cystathionine + Succinate (R03260, EC 2.5.1.48). Catalysed by cystathionine gamma-synthase: metB (GYM46_04345).
6) From the product of step 3: L-Homoserine => O-Phospho-L-homoserine. Reaction R01771. No gene is listed for this step.
7) O-Phospho-L-homoserine => L-Cystathionine. Reaction R13363. No gene is listed for this step.
8) L-Cystathionine => L-Homocysteine. L-Cystathionine + H2O <=> L-Homocysteine + Ammonia + Pyruvate (R01286, EC 4.4.1.13). Catalysed by cysteine-S-conjugate beta-lyase: metC (GYM46_15320).
9) L-Homocysteine => L-Methionine. 5-Methyltetrahydrofolate + L-Homocysteine <=> Tetrahydrofolate + L-Methionine (R00946, EC 2.1.1.13). Catalysed by 5-methyltetrahydrofolate--homocysteine methyltransferase: metH (GYM46_13630), GYM46_13640. Alternatively: 5-Methyltetrahydropteroyltri-L-glutamate + L-Homocysteine <=> Tetrahydropteroyltri-L-glutamate + L-Methionine (R04405, EC 2.1.1.14). Catalysed by 5-methyltetrahydropteroyltriglutamate--homocysteine methyltransferase: metE (GYM46_13420).

## Methionine degradation (module M00035, complete in this genome)
1) L-Methionine => S-Adenosyl-L-methionine. Orthophosphate + Diphosphate + S-Adenosyl-L-methionine <=> ATP + L-Methionine + H2O (R00177, EC 2.5.1.6). Catalysed by S-adenosylmethionine synthetase: GYM46_04680.
2) S-Adenosyl-L-methionine => S-Adenosyl-L-homocysteine. S-Adenosyl-L-methionine + DNA cytosine <=> S-Adenosyl-L-homocysteine + 5-Methylcytosine in DNA (R04858, EC 2.1.1.37). Catalysed by DNA (cytosine-5)-methyltransferase 1: GYM46_06510.
3) S-Adenosyl-L-homocysteine => L-Homocysteine. S-Adenosyl-L-homocysteine + H2O <=> Adenosine + L-Homocysteine (R00192, EC 3.13.2.1). Catalysed by adenosylhomocysteinase: GYM46_07830.
4) L-Serine + L-Homocysteine => L-Cystathionine. L-Serine + L-Homocysteine <=> L-Cystathionine + H2O (R01290, EC 4.2.1.22). Catalysed by cystathionine beta-synthase: GYM46_01405.

## Cysteine biosynthesis, serine => cysteine (module M00021, complete in this genome)
1) L-Serine <=> O-Acetyl-L-serine. L-Serine + Acetyl-CoA <=> O-Acetyl-L-serine + CoA (R00586, EC 2.3.1.30). Catalysed by serine O-acetyltransferase: cysE (GYM46_01345).
2) O-Acetyl-L-serine + Hydrogen sulfide => L-Cysteine. O-Acetyl-L-serine + Hydrogen sulfide <=> L-Cysteine + Acetate (R00897, EC 2.5.1.47). Catalysed by cysteine synthase: GYM46_03405, cysK (GYM46_04165), GYM46_16305.

## Further reactions
* 5'-Methylthioadenosine => 5-Methylthio-D-ribose. 5'-Methylthioadenosine + H2O <=> Adenine + 5-Methylthio-D-ribose (R01401, EC 3.2.2.9). Catalysed by adenosylhomocysteine nucleosidase: GYM46_02335.
* 5'-Methylthioadenosine => S-Methyl-5-thio-D-ribose 1-phosphate. 5'-Methylthioadenosine + Orthophosphate <=> Adenine + S-Methyl-5-thio-D-ribose 1-phosphate (R01402, EC 2.4.2.28). Catalysed by purine-nucleoside/S-methyl-5'-thioadenosine phosphorylase / adenosine deaminase: pgeF (GYM46_11725).
* S-Adenosyl-L-homocysteine => S-Ribosyl-L-homocysteine. S-Adenosyl-L-homocysteine + H2O <=> S-Ribosyl-L-homocysteine + Adenine (R00194, EC 3.2.2.9). Catalysed by adenosylhomocysteine nucleosidase: GYM46_02335.
* L-Cystathionine <=> L-Cysteine. L-Cystathionine + H2O <=> L-Cysteine + Ammonia + 2-Oxobutanoate (R01001, EC 4.4.1.1). Catalysed by cystathionine gamma-lyase: GYM46_01400.
* L-Homoserine => O-Acetyl-L-homoserine. Acetyl-CoA + L-Homoserine <=> CoA + O-Acetyl-L-homoserine (R01776, EC 2.3.1.31). Catalysed by homoserine O-acetyltransferase/O-succinyltransferase: GYM46_04340.
* O-Acetyl-L-homoserine => L-Homocysteine. O-Acetyl-L-homoserine + Thiosulfate + Thioredoxin + H+ <=> L-Homocysteine + Sulfite + Thioredoxin disulfide + Acetate (R02026). Catalysed by cystathionine gamma-synthase: metB.
* O-Acetyl-L-homoserine => L-Cystathionine. O-Acetyl-L-homoserine + L-Cysteine <=> L-Cystathionine + Acetate (R03217, EC 2.5.1.48). Catalysed by cystathionine gamma-synthase: metB.
* O-Succinyl-L-homoserine => 2-Oxobutanoate. O-Succinyl-L-homoserine + H2O <=> 2-Oxobutanoate + Succinate + Ammonia (R00999, EC 2.5.1.48). Catalysed by cystathionine gamma-synthase: metB.
* 2-Oxobutanoate <=> (S)-2-Aminobutanoate. (S)-2-Aminobutanoate + 2-Oxoglutarate <=> 2-Oxobutanoate + L-Glutamate (R10991, EC 2.6.1.42). Catalysed by branched-chain amino acid aminotransferase: GYM46_11770.
* (S)-2-Aminobutanoate => gamma-L-Glutamyl-L-2-aminobutyrate. ATP + L-Glutamate + (S)-2-Aminobutanoate <=> ADP + Orthophosphate + gamma-L-Glutamyl-L-2-aminobutyrate (R10993, EC 6.3.2.2). Catalysed by glutamate---cysteine ligase: GYM46_11355.
* gamma-L-Glutamyl-L-2-aminobutyrate => Ophthalmate. ATP + gamma-L-Glutamyl-L-2-aminobutyrate + Glycine <=> ADP + Orthophosphate + Ophthalmate (R10994, EC 6.3.2.3). Catalysed by glutathione synthase: gshB (GYM46_08355).
* O-Succinyl-L-homoserine => L-Homocysteine. O-Succinyl-L-homoserine + Hydrogen sulfide <=> L-Homocysteine + Succinate (R01288, EC 2.5.1.48). Catalysed by cystathionine gamma-synthase: metB.
* L-Cysteine <=> Pyruvate. L-Cysteine + H2O <=> Hydrogen sulfide + Pyruvate + Ammonia (R00782, EC 4.4.1.1, 4.4.1.13). Catalysed by cystathionine gamma-lyase: GYM46_01400; cysteine-S-conjugate beta-lyase: metC.
* 3-Sulfino-L-alanine => 3-Sulfinylpyruvate. 3-Sulfino-L-alanine + 2-Oxoglutarate <=> 3-Sulfinylpyruvate + L-Glutamate (R02619, EC 2.6.1.1). Catalysed by aspartate aminotransferase: GYM46_00005.
* Mercaptopyruvate => Pyruvate. Mercaptopyruvate + Thioredoxin <=> Hydrogen sulfide + Pyruvate + Thioredoxin disulfide (R03105, EC 2.8.1.2). Catalysed by thiosulfate/3-mercaptopyruvate sulfurtransferase: sseA (GYM46_15335).
* L-Cysteine <=> Mercaptopyruvate. L-Cysteine + 2-Oxoglutarate <=> Mercaptopyruvate + Glutamate (R00896, EC 2.6.1.1). Catalysed by aspartate aminotransferase: GYM46_00005.
* L-Cysteate <=> 3-Sulfopyruvate. L-Cysteate + 2-Oxoglutarate <=> 3-Sulfopyruvate + L-Glutamate (R02433, EC 2.6.1.1). Catalysed by aspartate aminotransferase: GYM46_00005.
* L-Cystine => Thiocysteine. L-Cystine + H2O <=> Pyruvate + Ammonia + Thiocysteine (R02408, EC 4.4.1.1, 4.4.1.13). Catalysed by cystathionine gamma-lyase: GYM46_01400; cysteine-S-conjugate beta-lyase: metC.
* O-Phospho-L-serine <=> 3-Phosphonooxypyruvate. O-Phospho-L-serine + 2-Oxoglutarate <=> 3-Phosphonooxypyruvate + L-Glutamate (R04173, EC 2.6.1.52). Catalysed by phosphoserine aminotransferase: GYM46_03980.
* 3-Phosphonooxypyruvate <=> 3-Phospho-D-glycerate. 3-Phospho-D-glycerate + NAD+ <=> 3-Phosphonooxypyruvate + NADH + H+ (R01513, EC 1.1.1.95). Catalysed by D-3-phosphoglycerate dehydrogenase / 2-oxoglutarate reductase: serA (GYM46_01610).
* O-Phospho-L-serine => L-Cysteine. O-Phospho-L-serine + Hydrogen sulfide <=> L-Cysteine + Orthophosphate (R07274, EC 2.5.1.47). Catalysed by cysteine synthase: GYM46_03405, cysK, GYM46_16305.
* L-Methionine S-oxide => L-Methionine. L-Methionine + Thioredoxin disulfide + H2O <=> L-Methionine S-oxide + Thioredoxin (R02025, EC 1.8.4.14). Catalysed by L-methionine (R)-S-oxide reductase: GYM46_12060.
* (2R)-3-Sulfolactate <=> 3-Sulfopyruvate. (2R)-3-Sulfolactate + NAD+ <=> 3-Sulfopyruvate + NADH + H+ (R07136, EC 1.1.1.37). Catalysed by malate dehydrogenase: mdh (GYM46_09580).

## Compounds on the reference map, across all species
S-Adenosyl-L-methionine; S-Adenosyl-L-homocysteine; Pyruvate; L-Alanine; L-Aspartate; Glutathione; Sulfate; L-Serine; L-Methionine; Sulfite; L-Cysteine; 2-Oxobutanoate; L-Homocysteine; 5'-Methylthioadenosine; 3-Phospho-D-glycerate; L-Homoserine; Hydrogen sulfide; Methanethiol; L-Aspartate 4-semialdehyde; L-Cystine; L-Cysteate; 3-Sulfino-L-alanine; D-Cysteine; Mercaptopyruvate; O-Acetyl-L-serine; O-Phospho-L-serine; O-Acetyl-L-homoserine; O-Succinyl-L-homoserine; S-Adenosylmethioninamine; 4-Methylthio-2-oxobutanoic acid; 1-Aminocyclopropane-1-carboxylate; L-Homocystine; Thiocysteine; Dehydroalanine; L-Cystathionine; (S)-2-Aminobutanoate; L-Methionine S-oxide; 4-Phospho-L-aspartate; 5-Methylthio-D-ribose; N-Formylmethionine; 3-Phosphonooxypyruvate; S-Inosyl-L-homocysteine; S-Ribosyl-L-homocysteine; S-Methyl-5-thio-D-ribose 1-phosphate; S-Methyl-5-thio-D-ribulose 1-phosphate; Nicotianamine; Aminoacyl-L-methionine; S-Glutathionyl-L-cysteine; 3-Sulfinylpyruvate; 3-Sulfopyruvate; 3-Mercaptolactate; S-Sulfo-L-cysteine; Ethylene; 3-(Methylthio)propanoate; Sulfur dioxide; 1-Deoxy-D-xylulose 5-phosphate; HSO3-; (S)-3-Sulfolactate; (2R)-3-Sulfolactate; 1,2-Dihydroxy-5-(methylthio)pent-1-en-3-one; 2,3-Diketo-5-methylthiopentyl-1-phosphate; 2-Hydroxy-3-keto-5-methylthiopentenyl-1-phosphate; N-Acyl-L-homoserine lactone; 5'-S-Methyl-5'-thioinosine; gamma-L-Glutamyl-L-2-aminobutyrate; Ophthalmate; S-Methyl-1-thio-D-xylulose 5-phosphate

## Modules complete in this genome
* Cysteine biosynthesis, serine => cysteine (M00021)
* Methionine degradation (M00035)
* Cysteine biosynthesis, homocysteine + serine => cysteine (M00338)
* Methionine biosynthesis, aspartate => homoserine => methionine (M00017)

## Related pathways
* Glycolysis / Gluconeogenesis; Alanine, aspartate and glutamate metabolism; Glycine, serine and threonine metabolism; Valine, leucine and isoleucine biosynthesis; Taurine and hypotaurine metabolism; Glutathione metabolism; Pyruvate metabolism; Propanoate metabolism; Pantothenate and CoA biosynthesis; Terpenoid backbone biosynthesis; Sulfur metabolism
